DUMP biosynthesis in Aspergillus steynii IBT 23096

Class: Pyrimidine metabolism. Proteins placed by automatic annotation (unreviewed entries).

Sub-pathway: dUMP from dCTP (dUTP route)
Step 2 of 2: dUTP diphosphatase (EC 3.6.1.23). Genes: P170DRAFT_440289 (A0A2I2FWZ4)
  dUTP + H2O = dUMP + diphosphate + H(+) [RHEA:10248]
